Alanine, aspartate and glutamate metabolism - Oncorhynchus mykiss (rainbow trout)
KEGG pathway omy00250
Organism: Oncorhynchus mykiss (rainbow trout) (Eukaryotes > Animals > Fishes > other Teleostei)
Derived from the reference map by orthology, which does not show that the pathway is active here.
Class: Metabolism > Amino acid metabolism

GABA (gamma-Aminobutyrate) shunt (module M00027, complete in this genome)
1) L-Glutamate => 4-Aminobutanoate. L-Glutamate <=> 4-Aminobutanoate + CO2 (R00261, EC 4.1.1.15). Catalysed by glutamate decarboxylase: gad2 (110489846), 110501463, 110509206, gad1a (110520097), 110530340, 110530341, 110530669.
2) 4-Aminobutanoate <=> Succinate semialdehyde. 4-Aminobutanoate + 2-Oxoglutarate <=> Succinate semialdehyde + L-Glutamate (R01648, EC 2.6.1.19). Catalysed by 4-aminobutyrate aminotransferase / (S)-3-amino-2-methylpropionate transaminase: 110485542, 110485544, abat (110512779), abat (110538860).
3) Succinate semialdehyde => Succinate. Succinate semialdehyde + NAD+ + H2O <=> Succinate + NADH + H+ (R00713, EC 1.2.1.24). Catalysed by succinate-semialdehyde dehydrogenase: aldh5a1 (110486617).

Further reactions
L-Glutamate <=> Ammonia + 2-Oxoglutarate. L-Glutamate + NAD+ + H2O <=> 2-Oxoglutarate + Ammonia + NADH + H+ (R00243, EC 1.4.1.3). Catalysed by glutamate dehydrogenase (NAD(P)+): 100136067, 100136626, gdh03 (100379121), glud1 (100379123).
L-Glutamate <=> Ammonia + 2-Oxoglutarate. L-Glutamate + NADP+ + H2O <=> 2-Oxoglutarate + Ammonia + NADPH + H+ (R00248, EC 1.4.1.3). Catalysed by glutamate dehydrogenase (NAD(P)+): 100136067, 100136626, gdh03, glud1.
L-Glutamate => L-Glutamine. ATP + L-Glutamate + Ammonia <=> ADP + Orthophosphate + L-Glutamine (R00253, EC 6.3.1.2). Catalysed by glutamine synthetase: gs01 (100135973), gs02 (100135974), glulb (100135975), gs04 (100136624), 110523634.
L-Glutamine => Ammonia + L-Glutamate. L-Glutamine + H2O <=> L-Glutamate + Ammonia (R00256, EC 3.5.1.2, 6.3.5.5). Catalysed by glutaminase: 110492364, 110494787, 110495910, glsl (110497440), glsb (110520021), glsa (110527524), 110528580, 110532039; carbamoyl-phosphate synthase / aspartate carbamoyltransferase / dihydroorotase: cpsaseii (100135860), cad (110522267).
Ammonia => Carbamoyl phosphate. 2 ATP + Ammonia + CO2 + H2O <=> 2 ADP + Orthophosphate + Carbamoyl phosphate (R00149, EC 6.3.4.16). Catalysed by carbamoyl-phosphate synthase (ammonia): cps1 (100136758).
L-Glutamine => Carbamoyl phosphate. 2 ATP + L-Glutamine + HCO3- + H2O <=> 2 ADP + Orthophosphate + L-Glutamate + Carbamoyl phosphate (R00575, EC 6.3.5.5). Catalysed by carbamoyl-phosphate synthase / aspartate carbamoyltransferase / dihydroorotase: cpsaseii, cad.
2-Oxoglutaramate => 2-Oxoglutarate. 2-Oxoglutaramate + H2O <=> 2-Oxoglutarate + Ammonia (R00269, EC 3.5.1.3). Catalysed by omega-amidase: nit2 (110523680).
L-Glutamine => D-Glucosamine 6-phosphate. L-Glutamine + D-Fructose 6-phosphate <=> L-Glutamate + D-Glucosamine 6-phosphate (R00768, EC 2.6.1.16). Catalysed by glutamine---fructose-6-phosphate transaminase (isomerizing): 110488607, 110504813, gfpt2 (110510205), 110525654, 110536024.
L-Glutamine => 5-Phosphoribosylamine. 5-Phosphoribosylamine + Diphosphate + L-Glutamate <=> L-Glutamine + 5-Phospho-alpha-D-ribose 1-diphosphate + H2O (R01072, EC 2.4.2.14). Catalysed by amidophosphoribosyltransferase: ppat (110521685), 110524565.
(S)-1-Pyrroline-5-carboxylate <=> L-Glutamate. (S)-1-Pyrroline-5-carboxylate + NAD+ + 2 H2O <=> L-Glutamate + NADH + H+ (R00707, EC 1.2.1.88). Catalysed by 1-pyrroline-5-carboxylate dehydrogenase: aldh4a1 (110494427), 110528017.
(S)-1-Pyrroline-5-carboxylate <=> L-Glutamate. (S)-1-Pyrroline-5-carboxylate + NADP+ + 2 H2O <=> L-Glutamate + NADPH + H+ (R00708, EC 1.2.1.88). Catalysed by 1-pyrroline-5-carboxylate dehydrogenase: aldh4a1, 110528017.
Citrate => beta-Citryl-L-glutamate. ATP + Citrate + L-Glutamate <=> ADP + Orthophosphate + beta-Citryl-L-glutamate (R10677, EC 6.3.1.17). Catalysed by beta-citrylglutamate/N-acetylaspartylglutamate synthase: 110491822, 110532211.
L-Alanine <=> Pyruvate. L-Alanine + 2-Oxoglutarate <=> Pyruvate + L-Glutamate (R00258, EC 2.6.1.2). Catalysed by alanine transaminase: 110489698, gpt2 (110506359), 110508546, 110524681, 110526268, 110530448, 110530513, 110530971, si:ch211-217a12.1 (110535313).
L-Alanine => Pyruvate. L-Alanine + Glyoxylate <=> Pyruvate + Glycine (R00369, EC 2.6.1.44). Catalysed by alanine-glyoxylate transaminase / (R)-3-amino-2-methylpropionate-pyruvate transaminase: agxt2 (110536779); alanine-glyoxylate transaminase / serine-glyoxylate transaminase / serine-pyruvate transaminase: agxta (110525913), agxtb (110530082).
2-Oxosuccinamate => Oxaloacetate. 2-Oxosuccinamate + H2O <=> Oxaloacetate + Ammonia (R00348, EC 3.5.1.3). Catalysed by omega-amidase: nit2.
L-Aspartate <=> Oxaloacetate. L-Aspartate + 2-Oxoglutarate <=> Oxaloacetate + L-Glutamate (R00355, EC 2.6.1.1). Catalysed by aspartate aminotransferase, cytoplasmic: 110485609, 110499344, 110502673, 110518530, got1l1 (110536025); aspartate aminotransferase, mitochondrial: got2a (110495301), 110506579, 110520559, 110526452.
L-Aspartate => Oxaloacetate. L-Aspartate + H2O + Oxygen <=> Oxaloacetate + Ammonia + Hydrogen peroxide (R00357, EC 1.4.3.2). Catalysed by L-amino-acid oxidase: 110492681, il4i1 (110503766), 110507168.
D-Aspartate => Oxaloacetate. D-Aspartate + H2O + Oxygen <=> Oxaloacetate + Ammonia + Hydrogen peroxide (R00359, EC 1.4.3.1). Catalysed by D-aspartate oxidase: ddo (110505861).
L-Asparagine => L-Aspartate. L-Asparagine + H2O <=> L-Aspartate + Ammonia (R00485, EC 3.5.1.1). Catalysed by L-asparaginase / beta-aspartyl-peptidase: si:dkey-103j14.5 (110503112), asrgl1 (110528662).
L-Aspartate => N-Acetyl-L-aspartate. Acetyl-CoA + L-Aspartate <=> CoA + N-Acetyl-L-aspartate (R00487, EC 2.3.1.17). Catalysed by aspartate N-acetyltransferase: 110500846, 110512764, 110518994, 110531620.
N-Acetyl-L-aspartate => L-Aspartate. N-Acetyl-L-aspartate + H2O <=> Acetate + L-Aspartate (R00488, EC 3.5.1.15). Catalysed by aspartoacylase: aspa (110533639).
L-Aspartate <=> L-Asparagine. ATP + L-Aspartate + L-Glutamine + H2O <=> AMP + Diphosphate + L-Asparagine + L-Glutamate (R00578, EC 6.3.5.4). Catalysed by asparagine synthase (glutamine-hydrolysing): asns (110488144), 110496433.
L-Aspartate => N6-(1,2-Dicarboxyethyl)-AMP. GTP + IMP + L-Aspartate <=> GDP + Orthophosphate + N6-(1,2-Dicarboxyethyl)-AMP (R01135, EC 6.3.4.4). Catalysed by adenylosuccinate synthase: 110497967, adss2 (110499292), 110502989, 110505490, 110509981, 110522301, 110529686, 110533991.
N6-(1,2-Dicarboxyethyl)-AMP => Fumarate. N6-(1,2-Dicarboxyethyl)-AMP <=> Fumarate + AMP (R01083, EC 4.3.2.2). Catalysed by adenylosuccinate lyase: 110486126, 110538015.
L-Aspartate => N-Carbamoyl-L-aspartate. Carbamoyl phosphate + L-Aspartate <=> Orthophosphate + N-Carbamoyl-L-aspartate (R01397, EC 2.1.3.2). Catalysed by carbamoyl-phosphate synthase / aspartate carbamoyltransferase / dihydroorotase: cpsaseii, cad.
L-Aspartate => N-(L-Arginino)succinate. ATP + L-Citrulline + L-Aspartate <=> AMP + Diphosphate + N-(L-Arginino)succinate (R01954, EC 6.3.4.5). Catalysed by argininosuccinate synthase: ass1 (110509800).
N-(L-Arginino)succinate => Fumarate. N-(L-Arginino)succinate <=> Fumarate + L-Arginine (R01086, EC 4.3.2.1). Catalysed by argininosuccinate lyase: asl (110490090).
N-Acetyl-L-aspartate => N-Acetylaspartylglutamate. ATP + N-Acetyl-L-aspartate + L-Glutamate <=> ADP + Orthophosphate + N-Acetylaspartylglutamate (R10678, EC 6.3.2.41). Catalysed by beta-citrylglutamate/N-acetylaspartylglutamate synthase: 110491822, 110532211.

Modules complete in this genome
GABA (gamma-Aminobutyrate) shunt (M00027)
